A KEGG organism pathway
Organism: Spiroplasma sp. NBRC 100390 (Prokaryotes > Bacteria > Mycoplasmatota > Spiroplasma)
The steps and any description are KEGG's general ones. This genome's genes are matched to them by orthology.

Genes
- pstS (S100390_v1c02660): phosphate ABC transporter substrate-binding protein [K02040]
- pstS (S100390_v1c06280): phosphate ABC transporter substrate-binding protein [K02040]
- dnaA (S100390_v1c00010): chromosomal replication initiator protein DnaA [K02313]

This pathway is Two-component system - Spiroplasma sp. NBRC 100390.
KEGG pathway sprn02020
Class: Environmental Information Processing > Signal transduction
